gene08175-v1.0-hybrid targets
Fragaria vesca, PlantRegMap

Method: promoter scan with the factor's binding motif, no further support

Genes with the motif in their promoter (836):
gene21287-v1.0-hybrid, gene08761-v1.0-hybrid, gene29252-v1.0-hybrid, gene12400-v1.0-hybrid, gene15606-v1.0-hybrid, gene15124-v1.0-hybrid, gene04315-v1.0-hybrid, gene21681-v1.0-hybrid, gene31578-v1.0-hybrid, gene14118-v1.0-hybrid, gene21008-v1.0-hybrid, gene10179-v1.0-hybrid, gene23820-v1.0-hybrid, gene08501-v1.0-hybrid, gene01086-v1.0-hybrid, gene13808-v1.0-hybrid, gene29840-v1.0-hybrid, gene26134-v1.0-hybrid, gene23392-v1.0-hybrid, gene29835-v1.0-hybrid, gene15317-v1.0-hybrid, gene18536-v1.0-hybrid, gene34929-v1.0-hybrid, gene18085-v1.0-hybrid, gene07895-v1.0-hybrid,
gene35020-v1.0-hybrid, gene02528-v1.0-hybrid, gene10886-v1.0-hybrid, gene24113-v1.0-hybrid, gene15072-v1.0-hybrid, gene20951-v1.0-hybrid, gene34883-v1.0-hybrid, gene11887-v1.0-hybrid, gene04772-v1.0-hybrid, gene10789-v1.0-hybrid, gene18549-v1.0-hybrid, gene16742-v1.0-hybrid, gene13543-v1.0-hybrid, gene16883-v1.0-hybrid, gene24971-v1.0-hybrid, gene30192-v1.0-hybrid, gene13955-v1.0-hybrid, gene22291-v1.0-hybrid, gene10925-v1.0-hybrid, gene20533-v1.0-hybrid, gene06918-v1.0-hybrid, gene15733-v1.0-hybrid, gene09652-v1.0-hybrid, gene16974-v1.0-hybrid, gene20218-v1.0-hybrid,
gene12955-v1.0-hybrid, gene22744-v1.0-hybrid, gene01123-v1.0-hybrid, gene17647-v1.0-hybrid, gene17827-v1.0-hybrid, gene35195-v1.0-hybrid, gene04570-v1.0-hybrid, gene06425-v1.0-hybrid, gene21915-v1.0-hybrid, gene09371-v1.0-hybrid, gene10917-v1.0-hybrid, gene09000-v1.0-hybrid, gene11771-v1.0-hybrid, gene28303-v1.0-hybrid, gene24827-v1.0-hybrid, gene21208-v1.0-hybrid, gene35003-v1.0-hybrid, gene31420-v1.0-hybrid, gene12904-v1.0-hybrid, gene05971-v1.0-hybrid, gene21805-v1.0-hybrid, gene10591-v1.0-hybrid, gene20521-v1.0-hybrid, gene24617-v1.0-hybrid, gene26942-v1.0-hybrid,
gene16132-v1.0-hybrid, gene07335-v1.0-hybrid, gene22137-v1.0-hybrid, gene12733-v1.0-hybrid, gene11713-v1.0-hybrid, gene30194-v1.0-hybrid, gene06648-v1.0-hybrid, gene34455-v1.0-hybrid, gene09185-v1.0-hybrid, gene02158-v1.0-hybrid, gene00906-v1.0-hybrid, gene06723-v1.0-hybrid, gene34176-v1.0-hybrid, gene14459-v1.0-hybrid, gene11643-v1.0-hybrid, gene06634-v1.0-hybrid, gene29885-v1.0-hybrid, gene12256-v1.0-hybrid, gene29849-v1.0-hybrid, gene24942-v1.0-hybrid, gene21431-v1.0-hybrid, gene14553-v1.0-hybrid, gene31093-v1.0-hybrid, gene19733-v1.0-hybrid, gene04477-v1.0-hybrid,
gene11008-v1.0-hybrid, gene28996-v1.0-hybrid, gene07449-v1.0-hybrid, gene30978-v1.0-hybrid, gene12277-v1.0-hybrid, gene05079-v1.0-hybrid, gene23904-v1.0-hybrid, gene12265-v1.0-hybrid, gene14569-v1.0-hybrid, gene25351-v1.0-hybrid, gene11127-v1.0-hybrid, gene31996-v1.0-hybrid, gene17405-v1.0-hybrid, gene11819-v1.0-hybrid, gene25912-v1.0-hybrid, gene21635-v1.0-hybrid, gene31266-v1.0-hybrid, gene31960-v1.0-hybrid, gene24074-v1.0-hybrid, gene25452-v1.0-hybrid, gene20997-v1.0-hybrid, gene10069-v1.0-hybrid, gene14907-v1.0-hybrid, gene01844-v1.0-hybrid, gene18898-v1.0-hybrid,
gene27550-v1.0-hybrid, gene31383-v1.0-hybrid, gene00560-v1.0-hybrid, gene10878-v1.0-hybrid, gene02396-v1.0-hybrid, gene08365-v1.0-hybrid, gene10071-v1.0-hybrid, gene12524-v1.0-hybrid, gene32352-v1.0-hybrid, gene24984-v1.0-hybrid, gene11398-v1.0-hybrid, gene06532-v1.0-hybrid, gene14387-v1.0-hybrid, gene34156-v1.0-hybrid, gene21013-v1.0-hybrid, gene11595-v1.0-hybrid, gene25968-v1.0-hybrid, gene27631-v1.0-hybrid, gene21912-v1.0-hybrid, gene29996-v1.0-hybrid, gene20495-v1.0-hybrid, gene16613-v1.0-hybrid, gene31885-v1.0-hybrid, gene08987-v1.0-hybrid, gene03500-v1.0-hybrid,
gene24298-v1.0-hybrid, gene12184-v1.0-hybrid, gene18435-v1.0-hybrid, gene27716-v1.0-hybrid, gene17351-v1.0-hybrid, gene21061-v1.0-hybrid, gene09804-v1.0-hybrid, gene03034-v1.0-hybrid, gene22288-v1.0-hybrid, gene08973-v1.0-hybrid, gene02599-v1.0-hybrid, gene18583-v1.0-hybrid, gene19276-v1.0-hybrid, gene29308-v1.0-hybrid, gene22028-v1.0-hybrid, gene27658-v1.0-hybrid, gene32525-v1.0-hybrid, gene16192-v1.0-hybrid, gene23475-v1.0-hybrid, gene33406-v1.0-hybrid, gene22754-v1.0-hybrid, gene20540-v1.0-hybrid, gene00741-v1.0-hybrid, gene03286-v1.0-hybrid, gene22323-v1.0-hybrid,
gene03753-v1.0-hybrid, gene28302-v1.0-hybrid, gene34168-v1.0-hybrid, gene09093-v1.0-hybrid, gene22596-v1.0-hybrid, gene21079-v1.0-hybrid, gene23082-v1.0-hybrid, gene34201-v1.0-hybrid, gene26562-v1.0-hybrid, gene27755-v1.0-hybrid, gene24387-v1.0-hybrid, gene29286-v1.0-hybrid, gene19339-v1.0-hybrid, gene29728-v1.0-hybrid, gene17059-v1.0-hybrid, gene01472-v1.0-hybrid, gene24581-v1.0-hybrid, gene09622-v1.0-hybrid, gene06849-v1.0-hybrid, gene16799-v1.0-hybrid, gene29566-v1.0-hybrid, gene16866-v1.0-hybrid, gene22753-v1.0-hybrid, gene11433-v1.0-hybrid, gene25336-v1.0-hybrid,
gene22206-v1.0-hybrid, gene12711-v1.0-hybrid, gene25657-v1.0-hybrid, gene19905-v1.0-hybrid, gene17486-v1.0-hybrid, gene23325-v1.0-hybrid, gene12241-v1.0-hybrid, gene27980-v1.0-hybrid, gene05022-v1.0-hybrid, gene21887-v1.0-hybrid, gene21185-v1.0-hybrid, gene19311-v1.0-hybrid, gene24157-v1.0-hybrid, gene01325-v1.0-hybrid, gene21012-v1.0-hybrid, gene29618-v1.0-hybrid, gene13067-v1.0-hybrid, gene14470-v1.0-hybrid, gene19100-v1.0-hybrid, gene28498-v1.0-hybrid, gene11776-v1.0-hybrid, gene15697-v1.0-hybrid, gene18035-v1.0-hybrid, gene28914-v1.0-hybrid, gene14864-v1.0-hybrid,
gene28352-v1.0-hybrid, gene34345-v1.0-hybrid, gene10952-v1.0-hybrid, gene17769-v1.0-hybrid, gene28762-v1.0-hybrid, gene24032-v1.0-hybrid, gene17042-v1.0-hybrid, gene20415-v1.0-hybrid, gene25531-v1.0-hybrid, gene09860-v1.0-hybrid, gene24024-v1.0-hybrid, gene35219-v1.0-hybrid, gene32604-v1.0-hybrid, gene27123-v1.0-hybrid, gene16932-v1.0-hybrid, gene20324-v1.0-hybrid, gene16912-v1.0-hybrid, gene10893-v1.0-hybrid, gene30043-v1.0-hybrid, gene11867-v1.0-hybrid, gene08738-v1.0-hybrid, gene08177-v1.0-hybrid, gene15516-v1.0-hybrid, gene34809-v1.0-hybrid, gene05866-v1.0-hybrid,
gene04526-v1.0-hybrid, gene12634-v1.0-hybrid, gene31476-v1.0-hybrid, gene20804-v1.0-hybrid, gene08238-v1.0-hybrid, gene15663-v1.0-hybrid, gene25437-v1.0-hybrid, gene05506-v1.0-hybrid, gene22540-v1.0-hybrid, gene16996-v1.0-hybrid, gene18103-v1.0-hybrid, gene23556-v1.0-hybrid, gene14997-v1.0-hybrid, gene17214-v1.0-hybrid, gene15696-v1.0-hybrid, gene34319-v1.0-hybrid, gene28797-v1.0-hybrid, gene24323-v1.0-hybrid, gene25352-v1.0-hybrid, gene35047-v1.0-hybrid, gene30629-v1.0-hybrid, gene34835-v1.0-hybrid, gene07851-v1.0-hybrid, gene10687-v1.0-hybrid, gene00413-v1.0-hybrid,
gene26453-v1.0-hybrid, gene06814-v1.0-hybrid, gene17096-v1.0-hybrid, gene18791-v1.0-hybrid, gene19747-v1.0-hybrid, gene19746-v1.0-hybrid, gene08502-v1.0-hybrid, gene28652-v1.0-hybrid, gene13536-v1.0-hybrid, gene26770-v1.0-hybrid, gene26005-v1.0-hybrid, gene11714-v1.0-hybrid, gene09187-v1.0-hybrid, gene08929-v1.0-hybrid, gene05662-v1.0-hybrid, gene24540-v1.0-hybrid, gene05561-v1.0-hybrid, gene26856-v1.0-hybrid, gene23620-v1.0-hybrid, gene29946-v1.0-hybrid, gene11442-v1.0-hybrid, gene06325-v1.0-hybrid, gene05946-v1.0-hybrid, gene21475-v1.0-hybrid, gene06654-v1.0-hybrid,
gene05784-v1.0-hybrid, gene23958-v1.0-hybrid, gene34302-v1.0-hybrid, gene07363-v1.0-hybrid, gene33970-v1.0-hybrid, gene21007-v1.0-hybrid, gene12175-v1.0-hybrid, gene21062-v1.0-hybrid, gene34576-v1.0-hybrid, gene24225-v1.0-hybrid, gene21813-v1.0-hybrid, gene26447-v1.0-hybrid, gene22731-v1.0-hybrid, gene18023-v1.0-hybrid, gene12134-v1.0-hybrid, gene05668-v1.0-hybrid, gene17681-v1.0-hybrid, gene16400-v1.0-hybrid, gene25839-v1.0-hybrid, gene05865-v1.0-hybrid, gene20023-v1.0-hybrid, gene18520-v1.0-hybrid, gene07965-v1.0-hybrid, gene01145-v1.0-hybrid, gene25576-v1.0-hybrid,
gene34390-v1.0-hybrid, gene30943-v1.0-hybrid, gene17702-v1.0-hybrid, gene30337-v1.0-hybrid, gene20249-v1.0-hybrid, gene08921-v1.0-hybrid, gene13332-v1.0-hybrid, gene30204-v1.0-hybrid, gene01678-v1.0-hybrid, gene26081-v1.0-hybrid, gene29525-v1.0-hybrid, gene24401-v1.0-hybrid, gene11687-v1.0-hybrid, gene11430-v1.0-hybrid, gene14521-v1.0-hybrid, gene22363-v1.0-hybrid, gene21804-v1.0-hybrid, gene28058-v1.0-hybrid, gene07381-v1.0-hybrid, gene17142-v1.0-hybrid, gene05750-v1.0-hybrid, gene07890-v1.0-hybrid, gene01041-v1.0-hybrid, gene01473-v1.0-hybrid, gene09789-v1.0-hybrid,
gene04845-v1.0-hybrid, gene24947-v1.0-hybrid, gene24190-v1.0-hybrid, gene20856-v1.0-hybrid, gene13535-v1.0-hybrid, gene16827-v1.0-hybrid, gene09017-v1.0-hybrid, gene09780-v1.0-hybrid, gene29145-v1.0-hybrid, gene05223-v1.0-hybrid, gene07843-v1.0-hybrid, gene02429-v1.0-hybrid, gene28957-v1.0-hybrid, gene30506-v1.0-hybrid, gene14891-v1.0-hybrid, gene23172-v1.0-hybrid, gene30252-v1.0-hybrid, gene04439-v1.0-hybrid, gene15779-v1.0-hybrid, gene28825-v1.0-hybrid, gene29794-v1.0-hybrid, gene26105-v1.0-hybrid, gene10650-v1.0-hybrid, gene26094-v1.0-hybrid, gene08599-v1.0-hybrid,
gene02390-v1.0-hybrid, gene28837-v1.0-hybrid, gene17237-v1.0-hybrid, gene31250-v1.0-hybrid, gene23512-v1.0-hybrid, gene32430-v1.0-hybrid, gene16109-v1.0-hybrid, gene11818-v1.0-hybrid, gene10896-v1.0-hybrid, gene31349-v1.0-hybrid, gene28443-v1.0-hybrid, gene29480-v1.0-hybrid, gene03973-v1.0-hybrid, gene28672-v1.0-hybrid, gene00994-v1.0-hybrid, gene26829-v1.0-hybrid, gene25767-v1.0-hybrid, gene08600-v1.0-hybrid, gene09274-v1.0-hybrid, gene13677-v1.0-hybrid, gene19863-v1.0-hybrid, gene06019-v1.0-hybrid, gene23092-v1.0-hybrid, gene33880-v1.0-hybrid, gene18424-v1.0-hybrid,
gene23400-v1.0-hybrid, gene30158-v1.0-hybrid, gene32224-v1.0-hybrid, gene15220-v1.0-hybrid, gene13333-v1.0-hybrid, gene28868-v1.0-hybrid, gene26483-v1.0-hybrid, gene26108-v1.0-hybrid, gene30340-v1.0-hybrid, gene17871-v1.0-hybrid, gene01956-v1.0-hybrid, gene30588-v1.0-hybrid, gene11063-v1.0-hybrid, gene03438-v1.0-hybrid, gene20978-v1.0-hybrid, gene27460-v1.0-hybrid, gene18644-v1.0-hybrid, gene11916-v1.0-hybrid, gene01452-v1.0-hybrid, gene16701-v1.0-hybrid, gene12325-v1.0-hybrid, gene27194-v1.0-hybrid, gene19224-v1.0-hybrid, gene28870-v1.0-hybrid, gene34259-v1.0-hybrid,
gene08131-v1.0-hybrid, gene29829-v1.0-hybrid, gene16795-v1.0-hybrid, gene12684-v1.0-hybrid, gene20552-v1.0-hybrid, gene31305-v1.0-hybrid, gene01247-v1.0-hybrid, gene34380-v1.0-hybrid, gene25868-v1.0-hybrid, gene00526-v1.0-hybrid, gene17006-v1.0-hybrid, gene03499-v1.0-hybrid, gene31178-v1.0-hybrid, gene00583-v1.0-hybrid, gene01181-v1.0-hybrid, gene14683-v1.0-hybrid, gene26020-v1.0-hybrid, gene14705-v1.0-hybrid, gene14555-v1.0-hybrid, gene23913-v1.0-hybrid, gene10365-v1.0-hybrid, gene00224-v1.0-hybrid, gene03312-v1.0-hybrid, gene21142-v1.0-hybrid, gene10743-v1.0-hybrid,
gene27033-v1.0-hybrid, gene16669-v1.0-hybrid, gene08773-v1.0-hybrid, gene21055-v1.0-hybrid, gene19942-v1.0-hybrid, gene21666-v1.0-hybrid, gene20528-v1.0-hybrid, gene22838-v1.0-hybrid, gene29909-v1.0-hybrid, gene34255-v1.0-hybrid, gene22837-v1.0-hybrid, gene29638-v1.0-hybrid, gene07896-v1.0-hybrid, gene21599-v1.0-hybrid, gene12583-v1.0-hybrid, gene02566-v1.0-hybrid, gene20185-v1.0-hybrid, gene09403-v1.0-hybrid, gene02695-v1.0-hybrid, gene01766-v1.0-hybrid, gene30317-v1.0-hybrid, gene22474-v1.0-hybrid, gene14403-v1.0-hybrid, gene19443-v1.0-hybrid, gene03576-v1.0-hybrid,
gene29565-v1.0-hybrid, gene02563-v1.0-hybrid, gene05943-v1.0-hybrid, gene25423-v1.0-hybrid, gene03548-v1.0-hybrid, gene08927-v1.0-hybrid, gene10905-v1.0-hybrid, gene31865-v1.0-hybrid, gene09148-v1.0-hybrid, gene03897-v1.0-hybrid, gene29256-v1.0-hybrid, gene23200-v1.0-hybrid, gene12117-v1.0-hybrid, gene27538-v1.0-hybrid, gene12609-v1.0-hybrid, gene31391-v1.0-hybrid, gene14176-v1.0-hybrid, gene13680-v1.0-hybrid, gene02069-v1.0-hybrid, gene11777-v1.0-hybrid, gene07595-v1.0-hybrid, gene11573-v1.0-hybrid, gene21852-v1.0-hybrid, gene13662-v1.0-hybrid, gene16966-v1.0-hybrid,
gene31348-v1.0-hybrid, gene09285-v1.0-hybrid, gene03107-v1.0-hybrid, gene32286-v1.0-hybrid, gene00523-v1.0-hybrid, gene10338-v1.0-hybrid, gene23856-v1.0-hybrid, gene23492-v1.0-hybrid, gene24307-v1.0-hybrid, gene11764-v1.0-hybrid, gene12176-v1.0-hybrid, gene05206-v1.0-hybrid, gene30628-v1.0-hybrid, gene08432-v1.0-hybrid, gene09051-v1.0-hybrid, gene15040-v1.0-hybrid, gene10540-v1.0-hybrid, gene27910-v1.0-hybrid, gene08597-v1.0-hybrid, gene04775-v1.0-hybrid, gene25981-v1.0-hybrid, gene06578-v1.0-hybrid, gene03668-v1.0-hybrid, gene20649-v1.0-hybrid, gene14267-v1.0-hybrid,
gene11169-v1.0-hybrid, gene02090-v1.0-hybrid, gene13063-v1.0-hybrid, gene18965-v1.0-hybrid, gene03466-v1.0-hybrid, gene24560-v1.0-hybrid, gene30699-v1.0-hybrid, gene31738-v1.0-hybrid, gene24764-v1.0-hybrid, gene24393-v1.0-hybrid, gene18438-v1.0-hybrid, gene01897-v1.0-hybrid, gene11082-v1.0-hybrid, gene14549-v1.0-hybrid, gene01168-v1.0-hybrid, gene01912-v1.0-hybrid, gene20370-v1.0-hybrid, gene03347-v1.0-hybrid, gene12582-v1.0-hybrid, gene29729-v1.0-hybrid, gene09903-v1.0-hybrid, gene32116-v1.0-hybrid, gene15615-v1.0-hybrid, gene06056-v1.0-hybrid, gene28373-v1.0-hybrid,
gene02245-v1.0-hybrid, gene27754-v1.0-hybrid, gene08031-v1.0-hybrid, gene05056-v1.0-hybrid, gene25745-v1.0-hybrid, gene04169-v1.0-hybrid, gene21200-v1.0-hybrid, gene21673-v1.0-hybrid, gene15716-v1.0-hybrid, gene22185-v1.0-hybrid, gene20792-v1.0-hybrid, gene30256-v1.0-hybrid, gene02490-v1.0-hybrid, gene14599-v1.0-hybrid, gene08816-v1.0-hybrid, gene05224-v1.0-hybrid, gene01491-v1.0-hybrid, gene23660-v1.0-hybrid, gene27752-v1.0-hybrid, gene18036-v1.0-hybrid, gene18272-v1.0-hybrid, gene17826-v1.0-hybrid, gene00162-v1.0-hybrid, gene17085-v1.0-hybrid, gene35068-v1.0-hybrid,
gene01715-v1.0-hybrid, gene17044-v1.0-hybrid, gene30697-v1.0-hybrid, gene11727-v1.0-hybrid, gene06021-v1.0-hybrid, gene30920-v1.0-hybrid, gene15368-v1.0-hybrid, gene04405-v1.0-hybrid, gene24953-v1.0-hybrid, gene09719-v1.0-hybrid, gene31666-v1.0-hybrid, gene03149-v1.0-hybrid, gene03553-v1.0-hybrid, gene26807-v1.0-hybrid, gene12503-v1.0-hybrid, gene30700-v1.0-hybrid, gene24411-v1.0-hybrid, gene15359-v1.0-hybrid, gene08736-v1.0-hybrid, gene14021-v1.0-hybrid, gene03490-v1.0-hybrid, gene23676-v1.0-hybrid, gene26319-v1.0-hybrid, gene01170-v1.0-hybrid, gene32147-v1.0-hybrid,
gene14069-v1.0-hybrid, gene29908-v1.0-hybrid, gene29898-v1.0-hybrid, gene23114-v1.0-hybrid, gene16425-v1.0-hybrid, gene11327-v1.0-hybrid, gene11133-v1.0-hybrid, gene28801-v1.0-hybrid, gene23608-v1.0-hybrid, gene17143-v1.0-hybrid, gene31202-v1.0-hybrid, gene24231-v1.0-hybrid, gene06624-v1.0-hybrid, gene19452-v1.0-hybrid, gene16419-v1.0-hybrid, gene12358-v1.0-hybrid, gene18905-v1.0-hybrid, gene10446-v1.0-hybrid, gene13953-v1.0-hybrid, gene28938-v1.0-hybrid, gene31617-v1.0-hybrid, gene17253-v1.0-hybrid, gene29945-v1.0-hybrid, gene06170-v1.0-hybrid, gene00134-v1.0-hybrid,
gene30010-v1.0-hybrid, gene19805-v1.0-hybrid, gene24559-v1.0-hybrid, gene25982-v1.0-hybrid, gene11789-v1.0-hybrid, gene01225-v1.0-hybrid, gene22955-v1.0-hybrid, gene04177-v1.0-hybrid, gene27690-v1.0-hybrid, gene19040-v1.0-hybrid, gene22578-v1.0-hybrid, gene21392-v1.0-hybrid, gene04499-v1.0-hybrid, gene01144-v1.0-hybrid, gene28702-v1.0-hybrid, gene23626-v1.0-hybrid, gene28594-v1.0-hybrid, gene04981-v1.0-hybrid, gene03161-v1.0-hybrid, gene19174-v1.0-hybrid, gene17858-v1.0-hybrid, gene20995-v1.0-hybrid, gene14819-v1.0-hybrid, gene18161-v1.0-hybrid, gene03068-v1.0-hybrid,
gene23458-v1.0-hybrid, gene01615-v1.0-hybrid, gene22247-v1.0-hybrid, gene22481-v1.0-hybrid, gene00876-v1.0-hybrid, gene14270-v1.0-hybrid, gene16567-v1.0-hybrid, gene03619-v1.0-hybrid, gene14271-v1.0-hybrid, gene34931-v1.0-hybrid, gene20524-v1.0-hybrid, gene31883-v1.0-hybrid, gene10972-v1.0-hybrid, gene10293-v1.0-hybrid, gene11257-v1.0-hybrid, gene28138-v1.0-hybrid, gene05721-v1.0-hybrid, gene30315-v1.0-hybrid, gene28815-v1.0-hybrid, gene22669-v1.0-hybrid, gene24021-v1.0-hybrid, gene03893-v1.0-hybrid, gene03364-v1.0-hybrid, gene09127-v1.0-hybrid, gene03501-v1.0-hybrid,
gene08588-v1.0-hybrid, gene05716-v1.0-hybrid, gene03453-v1.0-hybrid, gene04992-v1.0-hybrid, gene14255-v1.0-hybrid, gene21883-v1.0-hybrid, gene09186-v1.0-hybrid, gene14821-v1.0-hybrid, gene15391-v1.0-hybrid, gene15371-v1.0-hybrid, gene13754-v1.0-hybrid, gene31799-v1.0-hybrid, gene02269-v1.0-hybrid, gene28829-v1.0-hybrid, gene08585-v1.0-hybrid, gene04286-v1.0-hybrid, gene08572-v1.0-hybrid, gene03018-v1.0-hybrid, gene16566-v1.0-hybrid, gene15311-v1.0-hybrid, gene23140-v1.0-hybrid, gene25854-v1.0-hybrid, gene24209-v1.0-hybrid, gene25356-v1.0-hybrid, gene05069-v1.0-hybrid,
gene03887-v1.0-hybrid, gene19279-v1.0-hybrid, gene24600-v1.0-hybrid, gene13105-v1.0-hybrid, gene27503-v1.0-hybrid, gene14704-v1.0-hybrid, gene32104-v1.0-hybrid, gene26006-v1.0-hybrid, gene35076-v1.0-hybrid, gene00455-v1.0-hybrid, gene14219-v1.0-hybrid, gene03885-v1.0-hybrid, gene11686-v1.0-hybrid, gene30342-v1.0-hybrid, gene26719-v1.0-hybrid, gene16553-v1.0-hybrid, gene09059-v1.0-hybrid, gene21432-v1.0-hybrid, gene27444-v1.0-hybrid, gene08917-v1.0-hybrid, gene26563-v1.0-hybrid, gene00222-v1.0-hybrid, gene06870-v1.0-hybrid, gene12864-v1.0-hybrid, gene11641-v1.0-hybrid,
gene09649-v1.0-hybrid, gene05749-v1.0-hybrid, gene30462-v1.0-hybrid, gene35132-v1.0-hybrid, gene19701-v1.0-hybrid, gene17561-v1.0-hybrid, gene12148-v1.0-hybrid, gene03606-v1.0-hybrid, gene25843-v1.0-hybrid, gene34647-v1.0-hybrid, gene27314-v1.0-hybrid, gene16670-v1.0-hybrid, gene03640-v1.0-hybrid, gene22539-v1.0-hybrid, gene05269-v1.0-hybrid, gene00376-v1.0-hybrid, gene07071-v1.0-hybrid, gene22757-v1.0-hybrid, gene09348-v1.0-hybrid, gene29061-v1.0-hybrid, gene29657-v1.0-hybrid, gene27635-v1.0-hybrid, gene17080-v1.0-hybrid, gene34346-v1.0-hybrid, gene25213-v1.0-hybrid,
gene30944-v1.0-hybrid, gene34561-v1.0-hybrid, gene18947-v1.0-hybrid, gene13223-v1.0-hybrid, gene22577-v1.0-hybrid, gene19941-v1.0-hybrid, gene07678-v1.0-hybrid, gene27293-v1.0-hybrid, gene29488-v1.0-hybrid, gene09529-v1.0-hybrid, gene01534-v1.0-hybrid, gene21201-v1.0-hybrid, gene25484-v1.0-hybrid, gene27459-v1.0-hybrid, gene30531-v1.0-hybrid, gene17352-v1.0-hybrid, gene29747-v1.0-hybrid, gene31978-v1.0-hybrid, gene15325-v1.0-hybrid, gene25456-v1.0-hybrid, gene27542-v1.0-hybrid, gene25556-v1.0-hybrid, gene32543-v1.0-hybrid, gene16312-v1.0-hybrid, gene20349-v1.0-hybrid,
gene17655-v1.0-hybrid, gene18865-v1.0-hybrid, gene25735-v1.0-hybrid, gene00456-v1.0-hybrid, gene01770-v1.0-hybrid, gene21447-v1.0-hybrid, gene26119-v1.0-hybrid, gene28375-v1.0-hybrid, gene18299-v1.0-hybrid, gene24812-v1.0-hybrid, gene17928-v1.0-hybrid, gene27389-v1.0-hybrid, gene18664-v1.0-hybrid, gene04270-v1.0-hybrid, gene13454-v1.0-hybrid, gene12497-v1.0-hybrid, gene21880-v1.0-hybrid, gene08825-v1.0-hybrid, gene13144-v1.0-hybrid, gene32558-v1.0-hybrid, gene29685-v1.0-hybrid, gene14684-v1.0-hybrid, gene10228-v1.0-hybrid, gene17334-v1.0-hybrid, gene09623-v1.0-hybrid,
gene27309-v1.0-hybrid, gene34891-v1.0-hybrid, gene29432-v1.0-hybrid, gene16260-v1.0-hybrid, gene08215-v1.0-hybrid, gene34149-v1.0-hybrid, gene28807-v1.0-hybrid, gene25823-v1.0-hybrid, gene12364-v1.0-hybrid, gene20111-v1.0-hybrid, gene24240-v1.0-hybrid, gene20855-v1.0-hybrid, gene15490-v1.0-hybrid, gene30407-v1.0-hybrid, gene05237-v1.0-hybrid, gene30039-v1.0-hybrid, gene20215-v1.0-hybrid, gene01182-v1.0-hybrid, gene18666-v1.0-hybrid, gene29886-v1.0-hybrid, gene23628-v1.0-hybrid, gene16677-v1.0-hybrid, gene03723-v1.0-hybrid, gene24250-v1.0-hybrid, gene32203-v1.0-hybrid,
gene29609-v1.0-hybrid, gene19236-v1.0-hybrid, gene26093-v1.0-hybrid, gene22982-v1.0-hybrid, gene01100-v1.0-hybrid, gene22622-v1.0-hybrid, gene31899-v1.0-hybrid, gene22985-v1.0-hybrid, gene22601-v1.0-hybrid, gene22993-v1.0-hybrid, gene21474-v1.0-hybrid
